Lipoprotein biosynthesis (signal peptide cleavage) in Candidatus Thiomargarita nelsonii

Class: Protein modification. Proteins placed by automatic annotation (unreviewed entries).

Other members. Genes: lspA (PN36_19775, A0A0A6P993)
